Organism: Amborella trichopoda
Source: MapMan bin assignment (PLAZA 5.0)

Genes assigned to this bin (4):
ATR0789G092 ATR0796G049 ATR0810G228 ATR1132G096

MapMan bin: Protein translocation > chloroplast > outer envelope TOC translocation system > receptor GTPase (Toc90/120/132/159)
Identifier: 23.1.2.2
Parent bin: Protein translocation > chloroplast > outer envelope TOC translocation system
